Pathway: Mycolic acid biosynthesis - Vagococcus teuberi
KEGG pathway vte00074
Organism: Vagococcus teuberi (Prokaryotes > Bacteria > Bacilli > Vagococcus)
Derived from the reference map by orthology, which does not show that the pathway is active here.
Class: Metabolism > Lipid metabolism

[Reactions]
  Malonyl-CoA + Acyl-carrier protein => Malonyl-[acyl-carrier protein]. Malonyl-CoA + Acyl-carrier protein <=> CoA + Malonyl-[acyl-carrier protein] (R01626, EC 2.3.1.39). Catalysed by [acyl-carrier-protein] S-malonyltransferase: BHY08_05960.
  Apo-[acyl-carrier protein] => Acyl-carrier protein. CoA + Apo-[acyl-carrier protein] <=> Adenosine 3',5'-bisphosphate + Acyl-carrier protein (R01625, EC 2.7.8.7). Catalysed by holo-[acyl-carrier protein] synthase: BHY08_00705.

[Other genes on the map]
  BHY08_00810: acyl carrier protein [K02078]
  BHY08_05970: acyl carrier protein [K02078]
